Organism: Cannabis sativa
Source: PlantRegMap
Method: promoter scan with the factor's binding motif, no further support

Genes with the motif in their promoter (734):
PK05940.1, PK23988.1, PK10840.1, PK16125.1_3, PK09861.1_5, PK08691.1_31, PK09865.1, PK00671.1, PK25939.1_3, PK13989.1, PK01202.1_3, PK09942.1_2, PK00984.3, PK02087.1_2, PK10360.2_6, PK25529.1_6, PK12528.1_3, PK00502.1_3, PK11902.2_5, PK06993.1, PK18145.1_3, PK11658.1, PK04557.1_2, PK08465.1, PK11924.1_2,
PK04891.1, PK03400.2_2, PK10845.1, PK21512.2_3, PK15806.1_3, PK10080.1_5, PK11895.2, PK05182.3, PK06957.2, PK25501.1_4, PK19848.1, PK04401.1, PK05003.8_2, PK23501.1_2, PK15927.4, PK01023.14_41, PK18095.1_2, PK21512.2_4, PK10968.1, PK27980.1_2, PK17083.1_2, PK14476.1_2, PK22111.1_2, PK01146.1, PK08079.1_4,
PK11464.1_2, PK12726.1, PK06879.1, PK18145.1_2, PK28096.1, PK29431.1, PK12566.1, PK18481.1, PK02793.1_2, PK17971.1, PK11018.3_7, PK01546.1, PK16060.1_2, PK18250.2_3, PK20738.1_2, PK00260.1_25, PK25556.1_3, PK06344.1, PK10646.1_4, PK09900.1_2, PK12400.1_3, PK08806.1_2, PK03488.1, PK15834.1_4, PK05394.1,
PK12160.1, PK17014.1_2, PK24210.1_4, PK13755.1, PK17707.2_11, PK27070.1_411, PK24793.1_2, PK13766.3, PK20696.2, PK23488.2, PK12583.1_2, PK06500.1, PK25939.1_2, PK02040.1_3, PK02987.4_288, PK29449.1_2, PK09165.1_2, PK16480.1_4, PK14665.2, PK06957.1, PK12140.1_4, PK09637.1_2, PK12301.1_4, PK21682.1_3, PK08745.1_4,
PK04930.1, PK22960.1_13, PK00599.2_2, PK06712.1, PK08397.1_3, PK20282.1_2, PK10080.1_2, PK09983.1, PK13758.2, PK08634.1, PK06477.1, PK06614.4_118, PK11976.1, PK25967.1, PK03755.1_2, PK26083.1, PK19077.2_3, PK02715.1, PK13866.1, PK05777.1_5, PK23279.1, PK07811.3_2, PK06344.2, PK13758.1, PK21098.1_4,
PK08989.1, PK02358.2_2, PK02338.3, PK21866.1, PK16349.1, PK15195.2, PK06273.1_3, PK05332.1, PK24586.1, PK06370.2, PK05004.1_4, PK02677.2_37, PK06131.1_4, PK13396.1, PK12566.1_2, PK02793.1_3, PK01146.2, PK12027.1_2, PK00300.1_6, PK05410.2_2, PK11929.2, PK01264.1, PK17728.1_5, PK08338.1, PK29555.1,
PK13288.1_3, PK26835.1_3, PK11450.1_2, PK13646.2, PK15389.1, PK23132.1, PK11960.1, PK25893.1_3, PK05188.2_3, PK22111.1, PK19285.1_3, PK04103.1, PK21750.1_4, PK18779.1, PK10282.1_3, PK02987.4_250, PK16413.1, PK29824.1_3, PK02514.1, PK24583.1_2, PK26494.1_4, PK04091.1_4, PK13255.1, PK16299.1_357, PK09988.1,
PK25323.1_2, PK02955.1, PK10646.1_3, PK15806.1_4, PK23735.1, PK26957.1, PK16005.1, PK03297.1_2, PK13692.4_14, PK25637.2_2, PK14150.1_3, PK20191.1, PK25637.2, PK05188.2_2, PK00886.4, PK16299.1_224, PK05532.1, PK21675.1_3, PK14978.1_3, PK01928.1, PK09540.1, PK06863.1_2, PK05778.1, PK06716.1_3, PK19064.1,
PK05396.1_2, PK14087.1_2, PK23081.2, PK05396.1_3, PK24842.1_2, PK03292.1_6, PK18630.1, PK03268.1_4, PK08649.3, PK13766.2_2, PK18116.1_3, PK04306.2, PK01593.1_2, PK05290.1, PK05516.1, PK14146.2, PK09427.1_4, PK19237.1, PK00831.5, PK16693.3, PK23699.1, PK16351.1_2, PK09844.2_2, PK13810.1_4, PK01023.14_13,
PK10840.1_2, PK14003.1, PK17971.1_2, PK10934.1_2, PK28123.1_3, PK29165.1_2, PK11519.1, PK12702.1_2, PK03905.2_4, PK20616.1_2, PK06416.1_5, PK14032.1, PK23081.1, PK24969.1, PK06574.1_3, PK11835.1_2, PK00568.1, PK09874.3, PK00479.2_2, PK03292.1_2, PK13979.2, PK17970.1_2, PK22009.1_2, PK11814.1, PK21259.3,
PK11303.1_2, PK14395.1, PK09089.1_5, PK19655.1, PK17623.1_2, PK04164.1_2, PK08485.1_2, PK02215.1, PK17903.1_3, PK17744.1, PK10216.1, PK05053.2, PK03473.1, PK16197.1_5, PK06782.3, PK00376.1, PK03185.1_2, PK21469.1, PK08397.1, PK15314.1_3, PK29455.1_2, PK01487.1_54, PK26573.1, PK17420.1, PK05940.1_2,
PK23735.1_3, PK12140.1_3, PK08183.1_2, PK04349.1, PK06170.2, PK05139.1, PK06782.3_3, PK13201.1, PK19204.1, PK08178.1_2, PK04533.1_4, PK11016.2_2, PK17258.1, PK24389.1_5, PK18406.2_2, PK11902.2_2, PK17362.1_2, PK28353.1, PK26782.1, PK04877.1, PK08911.2, PK05618.1_6, PK16250.4_13, PK27041.1, PK23388.1_2,
PK06614.4, PK27944.1, PK23488.1, PK13692.4_11, PK07296.1, PK20084.1, PK22996.1, PK17623.1, PK11895.1_2, PK08806.1_4, PK00229.1, PK10585.1, PK09896.1_2, PK14978.1_2, PK21943.1, PK27838.1, PK12404.1_5, PK12050.1_4, PK11217.1, PK16564.1_3, PK06061.2, PK29600.1_2, PK15446.1, PK24506.1, PK21241.1,
PK28919.1_2, PK13692.4_10, PK23807.1_4, PK06574.1, PK11407.1_2, PK13646.1_2, PK16575.1, PK02808.1, PK11695.1_4, PK09799.3, PK01304.2, PK04034.1_2, PK00692.1_2, PK02009.1_2, PK26727.1_2, PK14665.3_2, PK20415.1, PK02998.2_2, PK19064.1_2, PK10625.1_20, PK12583.1, PK01253.2, PK16572.1_2, PK07746.1_2, PK29165.1,
PK09854.1_2, PK20179.1, PK06704.2, PK18312.1_2, PK25279.1, PK15626.1, PK29449.1_3, PK23907.1, PK26940.1, PK02007.1, PK23506.1_3, PK21003.1, PK06416.1_3, PK11407.1, PK13692.4_6, PK20616.2_2, PK09695.2, PK12027.1_3, PK08289.1_3, PK06286.2_2, PK11976.1_3, PK18869.1_2, PK06614.4_128, PK13983.1, PK23279.1_3,
PK02358.1_2, PK02998.2_3, PK14395.1_2, PK22868.1_2, PK17225.1, PK20280.1_2, PK20812.1_2, PK22960.1, PK12400.1, PK24583.1_4, PK25645.1, PK05417.1_5, PK22059.1_2, PK04499.1_2, PK06131.1_3, PK05188.2, PK19767.1_2, PK06131.1_2, PK05855.1_5, PK00202.7_4, PK25082.1, PK22620.1_2, PK27737.1_2, PK21988.2, PK06286.1_2,
PK04569.1_2, PK20399.1_3, PK14604.1_2, PK28847.1, PK14886.1_3, PK03568.2_2, PK13396.2, PK07811.3, PK18801.1, PK19251.1, PK01538.3_8, PK21512.2_2, PK27364.1, PK21547.1_2, PK05470.1_3, PK06515.3_2, PK27070.1_59, PK25150.1_2, PK01627.1_2, PK26798.1_3, PK24250.1_2, PK04473.1_4, PK09010.1, PK01487.1_9, PK15626.1_2,
PK14789.1, PK23796.1_2, PK08289.1, PK14720.1, PK29333.1, PK14082.1, PK24302.1_2, PK26619.1, PK27455.1, PK20591.1, PK03004.1, PK29082.1, PK19173.2_34, PK16572.2, PK05563.1, PK22547.1_2, PK18468.1, PK22882.1, PK10080.1, PK26691.1, PK08911.1, PK12528.1, PK00963.1_3, PK25785.2, PK12404.1_8,
PK20583.1, PK10024.1_3, PK02289.1_2, PK07737.1_2, PK10209.1, PK18390.1_2, PK11450.1, PK01593.1, PK26449.1_2, PK02215.1_2, PK06863.1, PK05345.1, PK19835.1_2, PK12528.1_2, PK00418.1, PK24362.1_2, PK26992.1, PK12876.1, PK17721.1, PK11816.1_2, PK24589.1, PK10873.1_3, PK02168.1, PK05877.1_2, PK24389.1_4,
PK00138.2_2, PK01426.3, PK18915.1_20, PK06871.1, PK20425.1, PK09260.1, PK27907.1, PK14720.1_2, PK22744.1, PK06426.1, PK15314.1, PK25150.1_10, PK17500.1, PK22547.1, PK14318.1, PK12050.1_2, PK02040.1_5, PK11902.1_2, PK08144.1, PK02987.2_209, PK26719.1, PK02955.2, PK25893.1_2, PK08555.1_3, PK00449.3,
PK02003.1_6, PK04437.1_4, PK28208.2_7, PK00449.1_2, PK11018.1_28, PK03692.1, PK25452.1, PK28554.1_2, PK17180.1_3, PK26060.1, PK03810.1, PK06782.1_6, PK09427.2_4, PK06606.1, PK00294.2, PK20194.1, PK21512.1_4, PK01264.1_4, PK05011.1, PK10625.1_12, PK10383.1, PK03268.1_2, PK01023.14_9, PK08675.1, PK19542.1,
PK17369.1_63, PK01397.1_2, PK29146.1, PK22028.1_2, PK21750.1_2, PK14975.1_4, PK21835.1_2, PK05864.2_2, PK08833.1_2, PK11951.1_2, PK01746.1, PK10981.1, PK20796.1_5, PK05092.1_3, PK02514.1_2, PK03537.1, PK23181.1, PK28418.1_24, PK01970.1_31, PK09339.2, PK10882.1, PK14407.1_2, PK09844.2, PK05410.2, PK11695.2_3,
PK29517.1, PK19145.2_7, PK11658.1_2, PK20109.1_2, PK10652.1, PK06957.2_2, PK12863.2_2, PK05777.1_3, PK02987.2_246, PK12787.1_4, PK22638.1_2, PK22028.1, PK27129.1, PK13692.4_9, PK07547.1, PK02263.1, PK07737.1, PK09854.1, PK13298.1, PK11835.1, PK03234.1, PK23169.1, PK26687.1_2, PK25150.1_4, PK14976.1,
PK11977.3_3, PK03692.1_2, PK11902.1_6, PK29493.1_3, PK00971.1, PK20975.1, PK18468.1_3, PK11828.1_2, PK20466.1, PK20738.1, PK01195.1_2, PK23907.1_2, PK02289.1, PK25540.2, PK21121.1, PK18630.1_2, PK00886.2, PK08012.1_2, PK11951.2_2, PK22708.1, PK06181.1_3, PK24379.1_2, PK02001.1_2, PK12134.2, PK18406.1_3,
PK03592.1, PK21512.2, PK12122.1_3, PK09799.1, PK07613.1, PK05470.1_2, PK05188.2_4, PK01023.14_111, PK09988.1_3, PK12694.1, PK18410.1_3, PK24705.1, PK19556.1_2, PK07502.2, PK03568.1_4, PK24302.1, PK11977.3_4, PK19998.1, PK03762.1_2, PK08246.2, PK08289.1_2, PK01928.1_2, PK13810.1_2, PK21665.1, PK11873.1,
PK20137.1, PK03718.2, PK10011.2, PK11224.2, PK13475.1_2, PK07044.1, PK04676.1_2, PK12808.1_2, PK13692.4_21, PK20411.1, PK17707.1_35, PK01146.5, PK05864.1, PK11902.1_8, PK02974.1, PK11902.2_7, PK12160.1_2, PK28942.1, PK07502.1, PK07029.2_2, PK04721.1_2, PK05877.1, PK18312.2, PK00599.2_3, PK20315.1_2,
PK06712.2_2, PK01936.1_5, PK03297.1, PK10033.1, PK11090.1_2, PK28208.2_10, PK16269.1_2, PK18387.2, PK04074.1_2, PK02149.1, PK07526.1_2, PK25150.1_12, PK21353.1_2, PK23053.1, PK24489.1, PK23969.1_3, PK05003.8, PK26806.1, PK22660.1_3, PK22151.1, PK13973.1_2, PK01936.2_4, PK06782.1_2, PK17369.17, PK00479.1_2,
PK08120.2, PK06272.1_2, PK08101.2, PK02687.1_2, PK02678.1, PK22960.1_27, PK03135.1, PK25150.1_5, PK14055.1, PK12027.2, PK02149.2, PK21547.1, PK24563.1, PK03704.3, PK06765.1_3, PK06158.1, PK14789.1_2, PK04880.1, PK11895.3, PK21296.2_2, PK22356.1, PK23666.1, PK12826.1_2, PK26005.1_2, PK14180.1_2,
PK04210.1, PK18584.1_4, PK17982.1_3, PK10873.1_2, PK15195.2_2, PK20282.1, PK19030.1, PK28126.1_3, PK25150.1_9, PK00366.1_2, PK06297.1, PK04103.1_4, PK18869.1, PK02793.1, PK07746.1, PK05596.1_4, PK24379.1, PK21946.1, PK08517.1_4, PK02573.1, PK17004.1, PK21673.1_3, PK08911.1_2, PK12027.2_2, PK16250.3_3,
PK02514.1_3, PK11571.1_3, PK09637.1, PK12140.1, PK18996.1, PK06170.1, PK04557.1_3, PK27628.1, PK22705.1

Regulon: PK08316.1 targets
